# Tyrosine metabolism - Actinoplanes sichuanensis
KEGG pathway asic00350
Organism: Actinoplanes sichuanensis (Prokaryotes > Bacteria > Actinomycetota > Actinoplanes)
Projected from a reference pathway through KEGG orthologs, so not all of it need apply to this organism.
Class: Metabolism > Amino acid metabolism

## Tyrosine degradation, tyrosine => homogentisate (module M00044, partly present)
1) L-Tyrosine <=> 3-(4-Hydroxyphenyl)pyruvate. L-Tyrosine + 2-Oxoglutarate <=> 3-(4-Hydroxyphenyl)pyruvate + L-Glutamate (R00734, EC 2.6.1.57, 2.6.1.9). Catalysed by histidinol-phosphate aminotransferase: hisC (Q0Z83_092210), Q0Z83_071850, cobC (Q0Z83_077020); aromatic-amino-acid transaminase: tatA (Q0Z83_052670).
2) 3-(4-Hydroxyphenyl)pyruvate => Homogentisate. 3-(4-Hydroxyphenyl)pyruvate + Oxygen <=> Homogentisate + CO2 (R02521, EC 1.13.11.27). Catalysed by 4-hydroxyphenylpyruvate dioxygenase: hppD (Q0Z83_050900).
3) Homogentisate => 4-Maleylacetoacetate. Homogentisate + Oxygen <=> 4-Maleylacetoacetate (R02519, EC 1.13.11.5). Catalysed by homogentisate 1,2-dioxygenase: Q0Z83_050890.
4) 4-Maleylacetoacetate => 4-Fumarylacetoacetate. Reaction R03181. No gene is listed for this step.
5) 4-Fumarylacetoacetate => Acetoacetate + Fumarate. Acetoacetate + Fumarate <=> 4-Fumarylacetoacetate + H2O (R01364, EC 3.7.1.2). Catalysed by fumarylacetoacetase: fahA (Q0Z83_050870).

## Further reactions
* L-Tyrosine => 3,4-Dihydroxy-L-phenylalanine. L-Tyrosine + Oxygen <=> 3,4-Dihydroxy-L-phenylalanine + H2O (R00731, EC 1.14.18.1). Catalysed by tyrosinase: Q0Z83_090170, Q0Z83_055090.
* 3,4-Dihydroxyphenylacetaldehyde => 3,4-Dihydroxyphenylacetate. 3,4-Dihydroxyphenylacetaldehyde + NAD+ + H2O <=> 3,4-Dihydroxyphenylacetate + NADH + H+ (R03300, EC 1.2.1.39). Catalysed by phenylacetaldehyde dehydrogenase: Q0Z83_019280, Q0Z83_045630.
* 5,6-Dihydroxyindole => Indole-5,6-quinone. 2 5,6-Dihydroxyindole + Oxygen <=> 2 Indole-5,6-quinone + 2 H2O (R04884, EC 1.14.18.1). Catalysed by tyrosinase: Q0Z83_090170, Q0Z83_055090.
* Tyramine => 4-Hydroxyphenylacetaldehyde. Tyramine + H2O + Oxygen <=> 4-Hydroxyphenylacetaldehyde + Ammonia + Hydrogen peroxide (R02382, EC 1.4.3.4). Catalysed by monoamine oxidase: Q0Z83_003610.
* 4-Hydroxyphenylacetaldehyde <=> 4-Hydroxyphenylacetate. 4-Hydroxyphenylacetaldehyde + NAD+ + H2O <=> 4-Hydroxyphenylacetate + NADH + H+ (R02695, EC 1.2.1.39). Catalysed by phenylacetaldehyde dehydrogenase: Q0Z83_019280, Q0Z83_045630.
* 4-Hydroxyphenylacetaldehyde => 4-Hydroxyphenylethanol. 4-Hydroxyphenylethanol + NAD+ <=> 4-Hydroxyphenylacetaldehyde + NADH + H+ (R04304, EC 1.1.1.90). Catalysed by aryl-alcohol dehydrogenase: Q0Z83_024230, Q0Z83_035590, Q0Z83_053210.
* L-Tyrosine <=> 4-Coumarate. L-Tyrosine <=> 4-Coumarate + Ammonia (R00737, EC 4.3.1.23). Catalysed by tyrosine ammonia-lyase: Q0Z83_023970.
* L-Tyrosine => Dopaquinone. 3,4-Dihydroxy-L-phenylalanine + L-Tyrosine + Oxygen <=> Dopaquinone + 3,4-Dihydroxy-L-phenylalanine + H2O (R02078, EC 1.14.18.1). Catalysed by tyrosinase: Q0Z83_090170, Q0Z83_055090.
* Succinate semialdehyde => Succinate. Succinate semialdehyde + NAD+ + H2O <=> Succinate + NADH + H+ (R00713, EC 1.2.1.16). Catalysed by succinate-semialdehyde dehydrogenase / glutarate-semialdehyde dehydrogenase: Q0Z83_006280, Q0Z83_018320, Q0Z83_027560, Q0Z83_054050, Q0Z83_057270, Q0Z83_068270.
* Succinate semialdehyde => Succinate. Succinate semialdehyde + NADP+ + H2O <=> Succinate + NADPH + H+ (R00714, EC 1.2.1.16, 1.2.1.79). Catalysed by succinate-semialdehyde dehydrogenase / glutarate-semialdehyde dehydrogenase: Q0Z83_006280, Q0Z83_018320, Q0Z83_027560, Q0Z83_054050, Q0Z83_057270, Q0Z83_068270.
* Dopamine => 3,4-Dihydroxyphenylacetaldehyde. Dopamine + H2O + Oxygen <=> 3,4-Dihydroxyphenylacetaldehyde + Ammonia + Hydrogen peroxide (R04300, EC 1.4.3.4). Catalysed by monoamine oxidase: Q0Z83_003610.
* 3-Methoxytyramine => 3-Methoxy-4-hydroxyphenylacetaldehyde. 3-Methoxytyramine + H2O + Oxygen <=> 3-Methoxy-4-hydroxyphenylacetaldehyde + Hydrogen peroxide + Ammonia (R04890, EC 1.4.3.4). Catalysed by monoamine oxidase: Q0Z83_003610.
* L-Noradrenaline => 3,4-Dihydroxymandelaldehyde. L-Noradrenaline + H2O + Oxygen <=> 3,4-Dihydroxymandelaldehyde + Ammonia + Hydrogen peroxide (R02532, EC 1.4.3.4). Catalysed by monoamine oxidase: Q0Z83_003610.
* L-Normetanephrine => 3-Methoxy-4-hydroxyphenylglycolaldehyde. L-Normetanephrine + H2O + Oxygen <=> 3-Methoxy-4-hydroxyphenylglycolaldehyde + Ammonia + Hydrogen peroxide (R04893, EC 1.4.3.4). Catalysed by monoamine oxidase: Q0Z83_003610.
* L-Adrenaline => 3,4-Dihydroxymandelaldehyde. L-Adrenaline + H2O + Oxygen <=> 3,4-Dihydroxymandelaldehyde + Methylamine + Hydrogen peroxide (R02919, EC 1.4.3.4). Catalysed by monoamine oxidase: Q0Z83_003610.
* L-Metanephrine => 3-Methoxy-4-hydroxyphenylglycolaldehyde. L-Metanephrine + H2O + Oxygen <=> 3-Methoxy-4-hydroxyphenylglycolaldehyde + Hydrogen peroxide + Methylamine (R04894, EC 1.4.3.4). Catalysed by monoamine oxidase: Q0Z83_003610.
* 3,4-Dihydroxyphenylethyleneglycol <=> 3,4-Dihydroxymandelaldehyde. 3,4-Dihydroxyphenylethyleneglycol + NAD+ <=> 3,4-Dihydroxymandelaldehyde + NADH + H+ (R04880, EC 1.1.1.1). Catalysed by alcohol dehydrogenase: Q0Z83_019390; S-(hydroxymethyl)glutathione dehydrogenase / alcohol dehydrogenase: Q0Z83_095940, Q0Z83_064930; acetaldehyde dehydrogenase / alcohol dehydrogenase: adhE (Q0Z83_080730); alcohol dehydrogenase, propanol-preferring: adhP (Q0Z83_041470), Q0Z83_065150.
